Organism: Streptococcus anginosus subsp. whileyi CCUG 39159. Proteins placed by automatic annotation (unreviewed entries).

Sub-pathway: (R)-pantoate from 3-methyl-2-oxobutanoate
Step 2 of 2: 2-dehydropantoate 2-reductase (EC 1.1.1.169). Genes: HMPREF1043_2021 (I0SIQ8)
  (R)-pantoate + NADP(+) = 2-dehydropantoate + NADPH + H(+) [RHEA:16233]

Pathway: (R)-pantothenate biosynthesis (cofactor biosynthesis) in Streptococcus anginosus subsp. whileyi CCUG 39159.
